Pathway: p53 signaling pathway - Sphaerodactylus townsendi (Townsend's least gecko)
KEGG pathway stow04115
Organism: Sphaerodactylus townsendi (Townsend's least gecko) (Eukaryotes > Animals > Reptiles > Squamata)
The steps and any description are KEGG's general ones. This genome's genes are matched to them by orthology.
Class: Cellular Processes > Cell growth and death

p53 activation is induced by a number of stress signals, including DNA damage, oxidative stress and activated oncogenes. The p53 protein is employed as a transcriptional activator of p53-regulated genes. This results in three major outputs; cell cycle arrest, cellular senescence or apoptosis. Other p53-regulated gene functions communicate with adjacent cells, repair the damaged DNA or set up positive and negative feedback loops that enhance or attenuate the functions of the p53 protein and integrate these stress responses with other signal transduction pathways.

## Interactions and regulation (reference wiring, genes placed by orthology)
  CDKN1A/125443880 [CDKN1A] inhibits the complex of CDK6 + CCND1/CCND2/CCND3 and the complex of CDK2 + CCNE2/CCNE1.
  SFN inhibits the complex of CDK1 + CCNB1/CCNB2.
  ATM activates CHEK2 by phosphorylation.
  ATR activates CHEK1 by phosphorylation.
  GADD45B/GADD45A/GADD45G inhibits the complex of CDK1 + CCNB1/CCNB2.
  SIVA1 inhibits BCL2L1 and BCL2.
  BCL2 inhibits BAX.
  BCL2L1 inhibits BAX.
  SIAH1 acts indirectly on 125426819 [CYC]/125441153 [CYC].
  125426819 [CYC]/125441153 [CYC] activates CASP9.
  CASP9 activates CASP3.
  125435155 [BID] acts indirectly on 125426819 [CYC]/125441153 [CYC].
  APAF1 activates CASP9.
  MDM4 activates MDM2.
  IGFBP3 inhibits IGF1.

## Genes
  PTEN (125437559): phosphatidylinositol 3,4,5-trisphosphate 3-phosphatase and dual-specificity protein phosphatase PTEN [K01110; EC 3.1.3.16, 3.1.3.48, 3.1.3.67]
  APAF1 (125440073): apoptotic protease-activating factor [K02084]
  CDK1 (125437804): cyclin-dependent kinase 1 [K02087; EC 2.7.11.22, 2.7.11.23]
  CDK6 (125441084): cyclin-dependent kinase 6 [K02091; EC 2.7.11.22]
  BAX (125445143): apoptosis regulator BAX [K02159]
  BCL2 (125439074): apoptosis regulator Bcl-2 [K02161]
  CASP3 (125439786): caspase-3 [K02187; EC 3.4.22.56]
  CDK2 (125429620): cyclin-dependent kinase 2 [K02206; EC 2.7.11.22]
  CHEK1 (125442177): serine/threonine-protein kinase Chk1 [K02216; EC 2.7.11.1]
  SERPINE1 (125445189): plasminogen activator inhibitor 1 [K03982]
  FAS (125438085): tumor necrosis factor receptor superfamily member 6 [K04390]
  CASP9 (125445630): caspase-9 isoform X1 [K04399; EC 3.4.22.62]
  GADD45B (125433915): growth arrest and DNA damage-inducible protein GADD45 beta [K04402]
  GADD45A (125433971): growth arrest and DNA damage-inducible protein GADD45 alpha isoform X1 [K04402]
  GADD45G (125437282): growth arrest and DNA damage-inducible protein GADD45 gamma isoform X1 [K04402]
  CCND1 (125426154): G1/S-specific cyclin-D1 [K04503]
  SIAH1 (125443367): E3 ubiquitin-protein ligase SIAH1 isoform X1 [K04506; EC 2.3.2.27]
  BCL2L1 (125433441): LOW QUALITY PROTEIN: bcl-2-like protein 1 [K04570]
  125441986: tumor necrosis factor receptor superfamily member 10B-like [K04722]
  125435155: BH3 interacting domain death agonist [K04726]
  ATM (125431170): serine-protein kinase ATM [K04728; EC 2.7.11.1]
  IGF1 (125435887): insulin-like growth factor I [K05459]
  CCNB1 (125437215): G2\/mitotic-specific cyclin-B1 [K05868]
  CD82 (125426928): CD82 antigen [K06509]
  CDKN1A (125432942): cyclin-dependent kinase inhibitor 1A [K06625]
  125443880: cyclin-dependent kinase inhibitor 1A [K06625]
  CCNE2 (125439024): G1\/S-specific cyclin-E2 isoform X1 [K06626]
  CCNE1 (125443626): G1\/S-specific cyclin-E1 [K06626]
  ATR (125438478): serine/threonine-protein kinase ATR [K06640; EC 2.7.11.1]
  CHEK2 (125442669): serine/threonine-protein kinase Chk2 isoform X1 [K06641; EC 2.7.11.1]
  MDM2 (125434825): E3 ubiquitin-protein ligase Mdm2 isoform X1 [K06643; EC 2.3.2.27]
  SFN (125435825): stratifin [K06644]
  TSC2 (125431771): tuberin isoform X1 [K07207]
  125426819: cytochrome c-like [K08738]
  125441153: cytochrome c [K08738]
  MDM4 (125432592): protein Mdm4 isoform X1 [K10127]
  RPRM (125427574): reprimo, TP53-dependent G2 arrest mediator candidate [K10128]
  GTSE1 (125435724): G-2 and S-phase expressed protein 1 [K10129]
  PIDD1 (125426967): leucine-rich repeats and death domain-containing protein [K10130]
  PMAIP1 (125436303): phorbol-12-myristate-13-acetate-induced protein 1 [K10131]
  EI24 (125441882): etoposide-induced 2.4 mRNA [K10134]
  SHISA5 (125429252): protein shisa-5 [K10135]
  PERP (125429022): p53 apoptosis effector related to PMP-22 [K10136]
  125429029: p53 apoptosis effector related to PMP-22-like [K10136]
  ZMAT3 (125438333): zinc finger, matrin type 3 [K10137]
  IGFBP3 (125441337): insulin-like growth factor-binding protein 3 [K10138]
  SERPINB5 (125439342): serpin B5 [K10139]
  DDB2 (125425961): DNA damage-binding protein 2 [K10140]
  SESN3 (125430467): sestrin 1/3 [K10141]
  SESN1 (125430825): sestrin 1/3 [K10141]
  125442764: sestrin 1/3 [K10141]
  STEAP3 (125425772): metalloreductase STEAP3 [K10142; EC 1.16.1.-]
  COP1 (125433120): E3 ubiquitin-protein ligase COP1 isoform X1 [K10143; EC 2.3.2.27]
  RCHY1 (125441082): RING finger and CHY zinc finger domain-containing protein 1 isoform X1 [K10144; EC 2.3.2.27]
  CCNG1 (125427786): cyclin G1 [K10145]
  CCNG2 (125440015): cyclin G2 [K10146]
  PPM1D (125445976): protein phosphatase 1D [K10147; EC 3.1.3.16]
  TP73 (125445988): tumor protein p73 [K10148]
  CCND2 (125443877): G1/S-specific cyclin-D2 isoform X1 [K10151]
  CCND3 (125433053): G1/S-specific cyclin-D3 isoform X1 [K10152]
  RRM2 (125433752): ribonucleoside-diphosphate reductase subunit M2 isoform X1 [K10808; EC 1.17.4.1]
  RRM2B (125439303): ribonucleoside-diphosphate reductase subunit M2 B [K10808; EC 1.17.4.1]
  THBS1 (125426101): thrombospondin-1 [K16857]
  GORAB (125433567): RAB6-interacting Golgin [K19748]
  SESN2 (125434807): sestrin 2 [K20394]
  CCNB2 (125424465): G2\/mitotic-specific cyclin-B2 [K21770]
  SIVA1 (125426859): apoptosis regulatory protein Siva [K22744]
  AIFM2 (125437580): apoptosis-inducing factor 2 [K22745]
  PPP1R13L (125434220): RelA-associated inhibitor [K27356]
